Estrogen biosynthesis in Microcebus murinus

Class: Steroid biosynthesis. Proteins placed by automatic annotation (unreviewed entries).

Member: 17beta-estradiol 17-dehydrogenase (EC 1.1.1.62). Genes: HSD17B1 (A0A8B7ETX8)
  17beta-estradiol + NADP(+) = estrone + NADPH + H(+) [RHEA:24616]
  17beta-estradiol + NAD(+) = estrone + NADH + H(+) [RHEA:24612]
